Organism: Neisseria dentiae. Proteins placed by automatic annotation (unreviewed entries).

Sub-pathway: prephenate from chorismate
Step 1 of 1: chorismate mutase (EC 5.4.99.5); prephenate dehydratase (EC 4.2.1.51). Genes: BWD09_07960 (A0A1X3D7M7)
  chorismate = prephenate [RHEA:13897]
  prephenate + H(+) = 3-phenylpyruvate + CO2 + H2O [RHEA:21648]

Pathway: prephenate biosynthesis (metabolic intermediate biosynthesis) in Neisseria dentiae.
